Retinol metabolism in Urocynchramus pylzowi

Class: Cofactor metabolism. Proteins placed by automatic annotation (unreviewed entries).

Member: NADP-retinol dehydrogenase (EC 1.1.1.300). Genes: Rdh10 (UROPYL_R00295, A0A7K5TD28)
  all-trans-retinol + NADP(+) = all-trans-retinal + NADPH + H(+) [RHEA:25033]
